FMN biosynthesis in Carboxydothermus pertinax

Class: Cofactor biosynthesis. Proteins placed by automatic annotation (unreviewed entries).

Sub-pathway: FMN from riboflavin (ATP route)
Step 1 of 1: riboflavin kinase (EC 2.7.1.26); FAD synthase (EC 2.7.7.2). Genes: cpu_20050 (A0A1L8CX33)
  riboflavin + ATP = FMN + ADP + H(+) [RHEA:14357]
  FMN + ATP + H(+) = FAD + diphosphate [RHEA:17237]
